Terpenoid backbone biosynthesis - Secundilactobacillus paracollinoides
KEGG pathway lpd00900
Organism: Secundilactobacillus paracollinoides (Prokaryotes > Bacteria > Bacilli > Secundilactobacillus)
Derived from the reference map by orthology, which does not show that the pathway is active here.
Class: Metabolism > Metabolism of terpenoids and polyketides

[C10-C20 isoprenoid biosynthesis, bacteria (module M00364, complete in this genome)]
1) Dimethylallyl diphosphate + Isopentenyl diphosphate => Geranyl diphosphate. Dimethylallyl diphosphate + Isopentenyl diphosphate <=> Diphosphate + Geranyl diphosphate (R01658, EC 2.5.1.1). Catalysed by geranylgeranyl diphosphate synthase, type II: AYR62_06795.
2) Geranyl diphosphate + Isopentenyl diphosphate => trans,trans-Farnesyl diphosphate. Geranyl diphosphate + Isopentenyl diphosphate <=> Diphosphate + trans,trans-Farnesyl diphosphate (R02003, EC 2.5.1.10). Catalysed by geranylgeranyl diphosphate synthase, type II: AYR62_06795.
3) trans,trans-Farnesyl diphosphate + Isopentenyl diphosphate => Geranylgeranyl diphosphate. trans,trans-Farnesyl diphosphate + Isopentenyl diphosphate <=> Diphosphate + Geranylgeranyl diphosphate (R02061, EC 2.5.1.29). Catalysed by geranylgeranyl diphosphate synthase, type II: AYR62_06795.

[C5 isoprenoid biosynthesis, mevalonate pathway (module M00095, partly present)]
1) Acetyl-CoA <=> Acetoacetyl-CoA. 2 Acetyl-CoA <=> CoA + Acetoacetyl-CoA (R00238, EC 2.3.1.9). Catalysed by acetyl-CoA C-acetyltransferase: AYR62_14420.
2) Acetoacetyl-CoA + Acetyl-CoA => (S)-3-Hydroxy-3-methylglutaryl-CoA. (S)-3-Hydroxy-3-methylglutaryl-CoA + CoA <=> Acetyl-CoA + H2O + Acetoacetyl-CoA (R01978, EC 2.3.3.10). Catalysed by hydroxymethylglutaryl-CoA synthase: AYR62_04870.
3) (S)-3-Hydroxy-3-methylglutaryl-CoA => (R)-Mevalonate. Reaction R02082. No gene is listed for this step.
4) (R)-Mevalonate => (R)-5-Phosphomevalonate. ATP + (R)-Mevalonate <=> ADP + (R)-5-Phosphomevalonate (R02245, EC 2.7.1.36). Catalysed by mevalonate kinase: AYR62_06550.
5) (R)-5-Phosphomevalonate => (R)-5-Diphosphomevalonate. ATP + (R)-5-Phosphomevalonate <=> ADP + (R)-5-Diphosphomevalonate (R03245, EC 2.7.4.2). Catalysed by phosphomevalonate kinase: AYR62_06560.
6) (R)-5-Diphosphomevalonate => Isopentenyl diphosphate. ATP + (R)-5-Diphosphomevalonate <=> ADP + Orthophosphate + Isopentenyl diphosphate + CO2 (R01121, EC 4.1.1.33). Catalysed by diphosphomevalonate decarboxylase: AYR62_06555.
7) Isopentenyl diphosphate <=> Dimethylallyl diphosphate (R01123, EC 5.3.3.2). Catalysed by isopentenyl-diphosphate Delta-isomerase: AYR62_06565.

[Further reactions]
  (S)-3-Hydroxy-3-methylglutaryl-CoA <=> (R)-Mevalonate. (R)-Mevalonate + CoA + 2 NAD+ <=> (S)-3-Hydroxy-3-methylglutaryl-CoA + 2 NADH + 2 H+ (R02081, EC 1.1.1.88). Catalysed by hydroxymethylglutaryl-CoA reductase: AYR62_02210.
  4-(Cytidine 5'-diphospho)-2-C-methyl-D-erythritol => 2-Phospho-4-(cytidine 5'-diphospho)-2-C-methyl-D-erythritol. 4-(Cytidine 5'-diphospho)-2-C-methyl-D-erythritol + ATP <=> 2-Phospho-4-(cytidine 5'-diphospho)-2-C-methyl-D-erythritol + ADP (R05634, EC 2.7.1.148). Catalysed by 4-diphosphocytidyl-2-C-methyl-D-erythritol kinase: ipk (AYR62_02260).
  trans,trans-Farnesyl diphosphate => di-trans,poly-cis-Undecaprenyl diphosphate. trans,trans-Farnesyl diphosphate + 8 Isopentenyl diphosphate <=> di-trans,poly-cis-Undecaprenyl diphosphate + 8 Diphosphate (R06447, EC 2.5.1.31). Catalysed by undecaprenyl diphosphate synthase: AYR62_04955.

[Modules complete in this genome]
  C10-C20 isoprenoid biosynthesis, bacteria (M00364)
